Glycine, serine and threonine metabolism - Acidihalobacter prosperus
KEGG pathway aprs00260
Organism: Acidihalobacter prosperus (Prokaryotes > Bacteria > other Gammaproteobacteria > Acidihalobacter)
Projected from a reference pathway through KEGG orthologs, so not all of it need apply to this organism.
Class: Metabolism > Amino acid metabolism

Threonine biosynthesis, aspartate => homoserine => threonine (module M00018, complete in this genome)
Step 1: L-Aspartate => 4-Phospho-L-aspartate. ATP + L-Aspartate <=> ADP + 4-Phospho-L-aspartate (R00480, EC 2.7.2.4). Catalysed by aspartate kinase: BI364_13365.
Step 2: 4-Phospho-L-aspartate => L-Aspartate 4-semialdehyde. L-Aspartate 4-semialdehyde + Orthophosphate + NADP+ <=> 4-Phospho-L-aspartate + NADPH + H+ (R02291, EC 1.2.1.11). Catalysed by aspartate-semialdehyde dehydrogenase: BI364_05405, BI364_05410.
Step 3: L-Aspartate 4-semialdehyde <=> L-Homoserine. L-Homoserine + NAD+ <=> L-Aspartate 4-semialdehyde + NADH + H+ (R01773, EC 1.1.1.3). Catalysed by homoserine dehydrogenase: BI364_09585. Alternatively: L-Homoserine + NADP+ <=> L-Aspartate 4-semialdehyde + NADPH + H+ (R01775, EC 1.1.1.3). Catalysed by homoserine dehydrogenase: BI364_09585.
Step 4: L-Homoserine => O-Phospho-L-homoserine. ATP + L-Homoserine <=> ADP + O-Phospho-L-homoserine (R01771, EC 2.7.1.39). Catalysed by homoserine kinase type II: BI364_15140.
Step 5: O-Phospho-L-homoserine => L-Threonine. O-Phospho-L-homoserine + H2O <=> L-Threonine + Orthophosphate (R01466, EC 4.2.3.1). Catalysed by threonine synthase: BI364_13995.

Ectoine biosynthesis, aspartate => ectoine (module M00033, complete in this genome)
Step 1: L-Aspartate => 4-Phospho-L-aspartate. Reaction R00480 (BI364_13365), as in step 1 of module M00018.
Step 2: 4-Phospho-L-aspartate => L-Aspartate 4-semialdehyde. Reaction R02291 (BI364_05405, BI364_05410), as in step 2 of module M00018.
Step 3: L-Aspartate 4-semialdehyde => L-2,4-Diaminobutanoate. L-Glutamate + L-Aspartate 4-semialdehyde <=> 2-Oxoglutarate + L-2,4-Diaminobutanoate (R06977, EC 2.6.1.76). Catalysed by diaminobutyrate-2-oxoglutarate transaminase: BI364_14135; L-2,4-diaminobutyrate transaminase: BI364_02925.
Step 4: L-2,4-Diaminobutanoate => N(gamma)-Acetyldiaminobutyrate. L-2,4-Diaminobutanoate + Acetyl-CoA <=> N(gamma)-Acetyldiaminobutyrate + CoA (R06978, EC 2.3.1.178). Catalysed by L-2,4-diaminobutyric acid acetyltransferase: BI364_14140.
Step 5: N(gamma)-Acetyldiaminobutyrate => Ectoine. N(gamma)-Acetyldiaminobutyrate <=> H2O + Ectoine (R06979, EC 4.2.1.108). Catalysed by L-ectoine synthase: ectC (BI364_14130).

Glycine cleavage system (module M00621, complete in this genome)
Step 1: Glycine + Lipoylprotein <=> [Protein]-S8-aminomethyldihydrolipoyllysine + CO2 (R03425, EC 1.4.4.2). Catalysed by glycine cleavage system P protein (glycine dehydrogenase) subunit 1: BI364_03285; glycine cleavage system P protein (glycine dehydrogenase) subunit 2: BI364_03295.
Step 2: [Protein]-S8-aminomethyldihydrolipoyllysine + Tetrahydrofolate <=> Dihydrolipoylprotein + 5,10-Methylenetetrahydrofolate + Ammonia (R04125, EC 2.1.2.10). Catalysed by glycine cleavage system T protein (aminomethyltransferase): gcvT (BI364_03275).
Step 3: Dihydrolipoylprotein => Lipoylprotein. Dihydrolipoylprotein + NAD+ <=> Lipoylprotein + NADH + H+ (R03815, EC 1.8.1.4). Catalysed by dihydrolipoyl dehydrogenase: BI364_00215, BI364_03900, BI364_12150.
Step 4: From the substrate of step 2: Glycine + Tetrahydrofolate => Ammonia + 5,10-Methylenetetrahydrofolate. Glycine + Tetrahydrofolate + NAD+ <=> 5,10-Methylenetetrahydrofolate + Ammonia + CO2 + NADH + H+ (R01221, EC 1.4.1.27). Catalysed by glycine cleavage system P protein (glycine dehydrogenase) subunit 1: BI364_03285; glycine cleavage system P protein (glycine dehydrogenase) subunit 2: BI364_03295; dihydrolipoyl dehydrogenase: BI364_00215, BI364_03900, BI364_12150; glycine cleavage system T protein (aminomethyltransferase): gcvT; glycine cleavage system H protein: BI364_08710, BI364_13775, BI364_13785, BI364_03280.

Ectoine degradation, ectoine => aspartate (module M00919, complete in this genome)
Step 1: Ectoine => N(alpha)-Acetyl-L-2,4-diaminobutyrate. Ectoine + H2O <=> N(alpha)-Acetyl-L-2,4-diaminobutyrate (R09800, EC 3.5.4.44). Catalysed by ectoine hydrolase: BI364_02940.
Step 2: N(alpha)-Acetyl-L-2,4-diaminobutyrate => L-2,4-Diaminobutanoate. N(alpha)-Acetyl-L-2,4-diaminobutyrate + H2O <=> L-2,4-Diaminobutanoate + Acetate (R09801, EC 3.5.1.125). Catalysed by N2-acetyl-L-2,4-diaminobutanoate deacetylase: BI364_02915.
Step 3: L-2,4-Diaminobutanoate => L-Aspartate 4-semialdehyde. Reaction R06977 (BI364_14135, BI364_02925), as in step 3 of module M00033.
Step 4: L-Aspartate 4-semialdehyde => L-Aspartate. Reaction R09805. No gene is listed for this step.

Further reactions
- Glycine <=> L-Serine. 5,10-Methylenetetrahydrofolate + Glycine + H2O <=> Tetrahydrofolate + L-Serine (R00945, EC 2.1.2.1). Catalysed by glycine hydroxymethyltransferase: glyA (BI364_04135).
- L-Serine => Pyruvate. L-Serine <=> Pyruvate + Ammonia (R00220, EC 4.3.1.19). Catalysed by threonine dehydratase: eutB (BI364_02930).
- 3-Phosphonooxypyruvate <=> O-Phospho-L-serine. O-Phospho-L-serine + 2-Oxoglutarate <=> 3-Phosphonooxypyruvate + L-Glutamate (R04173, EC 2.6.1.52). Catalysed by phosphoserine aminotransferase: BI364_06360.
- 5-Hydroxyectoine <=> (2S,3S)-2-Acetamido-3-hydroxy-4-aminobutyrate. 5-Hydroxyectoine + H2O <=> (2S,3S)-2-Acetamido-3-hydroxy-4-aminobutyrate (R13638, EC 3.5.4.44). Catalysed by ectoine hydrolase: BI364_02940.
- (2S,3S)-2-Acetamido-3-hydroxy-4-aminobutyrate => 4-Amino-L-allothreonine. (2S,3S)-2-Acetamido-3-hydroxy-4-aminobutyrate + H2O <=> 4-Amino-L-allothreonine + Acetate (R13639, EC 3.5.1.125). Catalysed by N2-acetyl-L-2,4-diaminobutanoate deacetylase: BI364_02915.
- L-Threonine <=> Glycine. L-Threonine <=> Glycine + Acetaldehyde (R00751, EC 4.1.2.48). Catalysed by threonine aldolase: BI364_16480.
- Aminoacetone => Methylglyoxal. Aminoacetone + H2O + Oxygen <=> Methylglyoxal + Ammonia + Hydrogen peroxide (R02529, EC 1.4.3.4). Catalysed by monoamine oxidase: BI364_15560.
- Glycine <=> Glyoxylate. Glycine + 2-Oxoglutarate <=> Glyoxylate + L-Glutamate (R00372, EC 2.6.1.44). Catalysed by alanine-glyoxylate transaminase / serine-glyoxylate transaminase / serine-pyruvate transaminase: BI364_10600.
- Glycine <=> L-Allothreonine. L-Allothreonine <=> Glycine + Acetaldehyde (R06171, EC 4.1.2.48). Catalysed by threonine aldolase: BI364_16480.
- L-Allothreonine => L-2-Amino-3-oxobutanoic acid. L-Allothreonine + NADP+ <=> L-2-Amino-3-oxobutanoic acid + NADPH + H+ (R10851, EC 1.1.1.381). Catalysed by 3-hydroxy acid dehydrogenase / malonic semialdehyde reductase: BI364_04435.
- L-Threonine => 2-Oxobutanoate. L-Threonine <=> 2-Oxobutanoate + Ammonia (R00996, EC 4.3.1.19). Catalysed by threonine dehydratase: eutB.
- L-Serine <=> Hydroxypyruvate. L-Serine + Pyruvate <=> Hydroxypyruvate + L-Alanine (R00585, EC 2.6.1.51). Catalysed by alanine-glyoxylate transaminase / serine-glyoxylate transaminase / serine-pyruvate transaminase: BI364_10600.
- L-Serine <=> Glycine. L-Serine + Glyoxylate <=> Hydroxypyruvate + Glycine (R00588, EC 2.6.1.45). Catalysed by alanine-glyoxylate transaminase / serine-glyoxylate transaminase / serine-pyruvate transaminase: BI364_10600.
- L-Serine <=> D-Serine (R00589, EC 5.1.1.10). Catalysed by amino-acid racemase: BI364_10945.
- L-Serine => Phosphatidylserine. CDP-diacylglycerol + L-Serine <=> CMP + Phosphatidylserine (R01800, EC 2.7.8.8). Catalysed by CDP-diacylglycerol---serine O-phosphatidyltransferase: BI364_10915.
- L-Serine => L-Tryptophan. L-Serine + Indoleglycerol phosphate <=> L-Tryptophan + D-Glyceraldehyde 3-phosphate + H2O (R02722, EC 4.2.1.20). Catalysed by tryptophan synthase alpha chain: BI364_05435; tryptophan synthase beta chain: BI364_05430.
- D-Glycerate <=> Hydroxypyruvate. D-Glycerate + NAD+ <=> Hydroxypyruvate + NADH + H+ (R01388, EC 1.1.1.29). Catalysed by glycerate dehydrogenase: BI364_09195.
- D-Glycerate => 2-Phospho-D-glycerate. D-Glycerate + ATP <=> 2-Phospho-D-glycerate + ADP (R08572, EC 2.7.1.165). Catalysed by glycerate 2-kinase: BI364_05485.

Modules complete in this genome
- Ectoine biosynthesis, aspartate => ectoine (M00033)
- Threonine biosynthesis, aspartate => homoserine => threonine (M00018)
- Glycine cleavage system (M00621)
- Ectoine degradation, ectoine => aspartate (M00919)
